Thiamine diphosphate biosynthesis in Micromonospora olivasterospora

Class: Cofactor biosynthesis. Proteins placed by automatic annotation (unreviewed entries).

Sub-pathway: 4-amino-2-methyl-5-diphosphomethylpyrimidine from 5-amino-1-(5-phospho-D-ribosyl)imidazole
Step 2 of 3: hydroxymethylpyrimidine kinase (EC 2.7.1.49); phosphooxymethylpyrimidine kinase (EC 2.7.4.7). Genes: JD77_03147 (A0A562IAW8)
  4-amino-5-hydroxymethyl-2-methylpyrimidine + ATP = 4-amino-2-methyl-5-(phosphooxymethyl)pyrimidine + ADP + H(+) [RHEA:23096]
  4-amino-2-methyl-5-(phosphooxymethyl)pyrimidine + ATP = 4-amino-2-methyl-5-(diphosphooxymethyl)pyrimidine + ADP [RHEA:19893]

Sub-pathway: thiamine phosphate from 4-amino-2-methyl-5-diphosphomethylpyrimidine and 4-methyl-5-(2-phosphoethyl)-thiazole
Step 1 of 1: thiamine phosphate synthase (EC 2.5.1.3). Genes: thiE (JD77_03152, A0A562IC20)
  2-(2-carboxy-4-methylthiazol-5-yl)ethyl phosphate + 4-amino-2-methyl-5-(diphosphooxymethyl)pyrimidine + 2 H(+) = thiamine phosphate + CO2 + diphosphate [RHEA:47848]
  2-[(2R,5Z)-2-carboxy-4-methylthiazol-5(2H)-ylidene]ethyl phosphate + 4-amino-2-methyl-5-(diphosphooxymethyl)pyrimidine + 2 H(+) = thiamine phosphate + CO2 + diphosphate [RHEA:47844]
  4-methyl-5-(2-phosphooxyethyl)-thiazole + 4-amino-2-methyl-5-(diphosphooxymethyl)pyrimidine + H(+) = thiamine phosphate + diphosphate [RHEA:22328]

Sub-pathway: thiamine diphosphate from thiamine phosphate
Step 1 of 1: thiamine-phosphate kinase (EC 2.7.4.16). Genes: thiL (JD77_03807, A0A562ID75)
  thiamine phosphate + ATP = thiamine diphosphate + ADP [RHEA:15913]

Not placed at a step:
Member: glycine oxidase (EC 1.4.3.19). Genes: JD77_03151 (A0A562IBS9)
  glycine + O2 + H2O = glyoxylate + H2O2 + NH4(+) [RHEA:11532]
Member: phosphomethylpyrimidine synthase (EC 4.1.99.17). Genes: thiC (JD77_03146, A0A562IBJ5)
  5-amino-1-(5-phospho-beta-D-ribosyl)imidazole + S-adenosyl-L-methionine = 4-amino-2-methyl-5-(phosphooxymethyl)pyrimidine + CO + 5'-deoxyadenosine + formate + L-methionine + 3 H(+) [RHEA:24840]
Member: thiazole synthase (EC 2.8.1.10). Genes: thiG (JD77_03149, A0A562IB00)
  [ThiS sulfur-carrier protein]-C-terminal-Gly-aminoethanethioate + 2-iminoacetate + 1-deoxy-D-xylulose 5-phosphate = [ThiS sulfur-carrier protein]-C-terminal Gly-Gly + 2-[(2R,5Z)-2-carboxy-4-methylthiazol-5(2H)-ylidene]ethyl phosphate + 2 H2O + H(+) [RHEA:26297]
